A KEGG organism pathway
Organism: Pyrococcus yayanosii (Prokaryotes > Archaea > Methanobacteriota > Pyrococcus)
Derived from the reference map by orthology, which does not show that the pathway is active here.

## Reaction sequence 1 (genes listed for only part of it)
(1) D-Fructose 6-phosphate <=> D-arabino-Hex-3-ulose 6-phosphate. D-arabino-Hex-3-ulose 6-phosphate <=> D-Fructose 6-phosphate (R05339, EC 5.3.1.27). Catalysed by 3-hexulose-6-phosphate synthase / 6-phospho-3-hexuloisomerase: PYCH_13020.
(2) D-arabino-Hex-3-ulose 6-phosphate <=> D-Ribulose 5-phosphate. D-Ribulose 5-phosphate + Formaldehyde <=> D-arabino-Hex-3-ulose 6-phosphate (R05338, EC 4.1.2.43). Catalysed by 3-hexulose-6-phosphate synthase / 6-phospho-3-hexuloisomerase: PYCH_13020.
(3) D-Ribulose 5-phosphate <=> D-Ribose 5-phosphate. Reaction R01056. No gene is listed for this step.

## Further reactions
- D-Fructose 6-phosphate <=> alpha-D-Glucose 6-phosphate. alpha-D-Glucose 6-phosphate <=> D-Fructose 6-phosphate (R13199, EC 5.3.1.9). Catalysed by glucose-6-phosphate isomerase, archaeal: PYCH_15920.
- alpha-D-Glucose 6-phosphate <=> beta-D-Glucose 6-phosphate (R02739, EC 5.3.1.9). Catalysed by glucose-6-phosphate isomerase, archaeal: PYCH_15920.
- D-Fructose 1,6-bisphosphate <=> D-Glyceraldehyde 3-phosphate. D-Fructose 1,6-bisphosphate <=> Glycerone phosphate + D-Glyceraldehyde 3-phosphate (R01068, EC 4.1.2.13). Catalysed by fructose 1,6-bisphosphate aldolase/phosphatase: PYCH_00240; fructose-bisphosphate aldolase, class I: PYCH_14890.
- D-Ribose 5-phosphate <=> 5-Phospho-alpha-D-ribose 1-diphosphate. ATP + D-Ribose 5-phosphate <=> AMP + 5-Phospho-alpha-D-ribose 1-diphosphate (R01049, EC 2.7.6.1). Catalysed by ribose-phosphate pyrophosphokinase: PYCH_13160.
- D-Glyceraldehyde => D-Glycerate. D-Glyceraldehyde + H2O + Oxidized ferredoxin <=> D-Glycerate + H+ + Reduced ferredoxin (R08571, EC 1.2.7.5). Catalysed by aldehyde:ferredoxin oxidoreductase: PYCH_05360, PYCH_09430.
- D-Fructose 1,6-bisphosphate => D-Fructose 6-phosphate. D-Fructose 1,6-bisphosphate + H2O <=> D-Fructose 6-phosphate + Orthophosphate (R00762, EC 3.1.3.11). Catalysed by fructose 1,6-bisphosphate aldolase/phosphatase: PYCH_00240.
- D-Fructose 6-phosphate => D-Fructose 1,6-bisphosphate. ADP + D-Fructose 6-phosphate <=> AMP + D-Fructose 1,6-bisphosphate (R05805, EC 2.7.1.146). Catalysed by ADP-dependent phosphofructokinase/glucokinase: PYCH_02450, PYCH_10910.
- alpha-D-Glucose 6-phosphate <=> beta-D-Fructose 6-phosphate (R02740, EC 5.3.1.9). Catalysed by glucose-6-phosphate isomerase, archaeal: PYCH_15920.
- D-Glycerate => 2-Phospho-D-glycerate. D-Glycerate + ATP <=> 2-Phospho-D-glycerate + ADP (R08572, EC 2.7.1.165). Catalysed by glycerate 2-kinase: PYCH_15520.
- alpha-D-Ribose 1-phosphate <=> D-Ribose 5-phosphate (R01057, EC 5.4.2.2). Catalysed by phosphomannomutase / phosphoglucomutase: PYCH_06990.
- D-Ribose 1,5-bisphosphate <=> D-Ribulose 1,5-bisphosphate (R10555, EC 5.3.1.29). Catalysed by ribose 1,5-bisphosphate isomerase: PYCH_16630.
- alpha-D-Ribose 1-phosphate => D-Ribose 1,5-bisphosphate. ADP + alpha-D-Ribose 1-phosphate <=> AMP + D-Ribose 1,5-bisphosphate (R11535, EC 2.7.1.212). Catalysed by alpha-D-ribose-1-phosphate 5-kinase (ADP): PYCH_00740.

## Other genes on the map
- PYCH_09990: ribose-5-phosphate isomerase

This pathway is Pentose phosphate pathway - Pyrococcus yayanosii.
KEGG pathway pya00030
Class: Metabolism > Carbohydrate metabolism

The pentose phosphate pathway is a process of glucose turnover that produces NADPH as reducing equivalents and pentoses as essential parts of nucleotides. There are two different phases in the pathway. One is irreversible oxidative phase in which glucose-6P is converted to ribulose-5P by oxidative decarboxylation, and NADPH is generated. The other is reversible non-oxidative phase in which phosphorylated sugars are interconverted to generate xylulose-5P, ribulose-5P, and ribose-5P. Phosphoribosyl pyrophosphate (PRPP) formed from ribose-5P is an activated compound used in the biosynthesis of histidine and purine/pyrimidine nucleotides. This pathway map also shows the Entner-Doudoroff pathway where 6-P-gluconate is dehydrated and then cleaved into pyruvate and glyceraldehyde-3P.

## Modules complete in this genome
- PRPP biosynthesis, ribose-5P => PRPP (M00005)
- Pentose phosphate pathway, archaea, fructose-6P => ribose-5P (M00580)
- Pentose bisphosphate pathway (nucleoside degradation), archaea, nucleoside/NMP => 3-PGA/glycerone phosphate (M00968)
